Inorganic Ion Transport and Metabolism in [Acidovorax] ebreus TPSY
Subsystem of KBase model GCF_000022305.1, a genome-scale metabolic model of [Acidovorax] ebreus TPSY. It holds 8 reactions and 19 genes.
The model file names no subsystems; reactions are grouped by the subsystem or pathway that their identifiers have in BiGG, VMH, KEGG or MetaCyc, so a group may be only a fragment of its pathway.

1. nitrite transport in via proton symport, reversible
   H+ [extracellular space] + Nitrite [extracellular space] <=> H+ [cytosol] + Nitrite [cytosol]
   Genes: DTPSY_RS02100

2. Cadmium-translocating P-type ATPase, EC 3.6.3.3, 3.6.3.46, 3.A.3.-.-
   H2O [cytosol] + ATP [cytosol] + Cd2+ [cytosol] => ADP [cytosol] + Phosphate [cytosol] + H+ [cytosol] + Cd2+ [extracellular space]
   Genes: DTPSY_RS00185 and DTPSY_RS11075 and DTPSY_RS10965 and DTPSY_RS05705 and DTPSY_RS10770 and DTPSY_RS06090 and DTPSY_RS05775

3. iron (II) transport via ABC system
   H2O [cytosol] + ATP [cytosol] + Fe2+ [extracellular space] => ADP [cytosol] + Phosphate [cytosol] + H+ [cytosol] + Fe2+ [cytosol]
   Genes: DTPSY_RS12195

4. phosphate-transporting ATPase, EC 3.6.3.27, 3.A.1.7.-, 7.3.2.1
   H2O [cytosol] + ATP [cytosol] + Phosphate [extracellular space] <=> ADP [cytosol] + 2 Phosphate [cytosol] + H+ [cytosol]
   Genes: DTPSY_RS14020 and DTPSY_RS07465 and DTPSY_RS07450 and DTPSY_RS07455 and DTPSY_RS07460

5. sulfate-transporting ATPase, EC 3.6.3.25
   H2O [cytosol] + ATP [cytosol] + Sulfate [extracellular space] => ADP [cytosol] + Phosphate [cytosol] + Sulfate [cytosol] + H+ [cytosol]
   Genes: DTPSY_RS07615 and DTPSY_RS07630 and DTPSY_RS09660 and DTPSY_RS07625 and DTPSY_RS07620

6. ATP phosphohydrolase (ferric-ion-transporting), EC 3.6.3.30, 7.2.2.e
   H2O [cytosol] + ATP [cytosol] + fe3 [extracellular space] => ADP [cytosol] + Phosphate [cytosol] + H+ [cytosol] + fe3 [cytosol]

7. Mercury (Hg+2) ABC transporter
   H2O [cytosol] + ATP [cytosol] + Hg2+ [cytosol] => ADP [cytosol] + Phosphate [cytosol] + H+ [cytosol] + Hg2+ [extracellular space]
   Genes: DTPSY_RS00185 and DTPSY_RS11075 and DTPSY_RS05705 and DTPSY_RS10965 and DTPSY_RS10770 and DTPSY_RS06090 and DTPSY_RS05775

8. thiosulfate transport via ABC system, EC 3.6.3.25, 7.3.2.d
   H2O [cytosol] + ATP [cytosol] + H2S2O3 [extracellular space] => ADP [cytosol] + Phosphate [cytosol] + H+ [cytosol] + H2S2O3 [cytosol]
   Genes: (DTPSY_RS07615 and DTPSY_RS09660) or DTPSY_RS07630

Genes: DTPSY_RS02100, DTPSY_RS00185, DTPSY_RS11075, DTPSY_RS10965, DTPSY_RS05705, DTPSY_RS10770, DTPSY_RS06090, DTPSY_RS05775, DTPSY_RS12195, DTPSY_RS14020, DTPSY_RS07465, DTPSY_RS07450, DTPSY_RS07455, DTPSY_RS07460, DTPSY_RS07615, DTPSY_RS07630, DTPSY_RS09660, DTPSY_RS07625, DTPSY_RS07620